Organism: Prochlorococcus marinus str. MIT 9211. Proteins placed by automatic annotation (unreviewed entries).

Member: UDP-3-O-(3-hydroxymyristoyl)glucosamine N-acyltransferase (EC 2.3.1.191). Genes: lpxD (P9211_09741, A9BAP3)
  a UDP-3-O-[(3R)-3-hydroxyacyl]-alpha-D-glucosamine + a (3R)-hydroxyacyl-[ACP] = a UDP-2-N,3-O-bis[(3R)-3-hydroxyacyl]-alpha-D-glucosamine + holo-[ACP] + H(+) [RHEA:53836]

Pathway: LPS lipid A biosynthesis (bacterial outer membrane biogenesis) in Prochlorococcus marinus str. MIT 9211.
